16bestgem Scytosiphon promiscuus MALE: 4-amino-2-methyl-5-diphosphomethylpyrimidine biosynthesis II
Organism: Scytosiphon promiscuus
5 reactions and 13 genes.

- ATP + pyridoxine -> H+ + ADP + pyridoxine 5'-phosphate in the cytosol. ATP:pyridoxal 5'-phosphotransferase, encoded by S_promiscuus_M_contig50_15072_1.
- dioxygen + pyridoxine 5'-phosphate -> hydrogen peroxide + pyridoxal 5'-phosphate in the cytosol. Pyridoxine 5-phosphate:oxygen oxidoreductase (deaminating), encoded by (S_promiscuus_M_contig15_3260_1 and S_promiscuus_M_contig15_3262_1) or (S_promiscuus_M_contig1_655_1) or (S_promiscuus_M_contig23_6877_1) or (S_promiscuus_M_contig36_11061_1) or (S_promiscuus_M_contig9_19087_1) or (S_promiscuus_M_contig32_10326_1) or (S_promiscuus_M_contig9_19087_1 and S_promiscuus_M_contig36_11061_1).
- NADP+ + pyridoxine <-> H+ + NADPH + pyridoxal in the cytosol. Pyridoxine:NADP+ 4-oxidoreductase, encoded by (S_promiscuus_M_contig1_572_1) or (S_promiscuus_M_contig4_12582_1).
- pyridoxal + ATP -> pyridoxal 5'-phosphate + H+ + ADP in the cytosol. ATP:pyridoxal 5'-phosphotransferase, encoded by S_promiscuus_M_contig50_15072_1.
- 4-amino-2-methyl-5-(phosphooxymethyl)pyrimidine + ATP -> 4-amino-2-methyl-5-(diphosphooxymethyl)pyrimidine + ADP in the cytosol. ATP:4-amino-2-methyl-5-phosphomethylpyrimidine phosphotransferase, encoded by (S_promiscuus_M_contig3_9100_1) or (S_promiscuus_M_contig14_2689_1) or (S_promiscuus_M_contig4_12731_1).